Organism: Medicago truncatula
Source: PlantRegMap
Method: promoter motif matches that lie in conserved elements or pass the FunTFBS conservation filter

Targets with a functional binding site (FunTFBS) (40):
Medtr4g007060 Medtr3g435210 Medtr6g033870 Medtr5g083270 Medtr2g072400 Medtr5g024730 Medtr7g109390 Medtr4g097460 Medtr4g134960 Medtr3g012270 Medtr4g077950 Medtr5g022330 Medtr0019s0340 Medtr1g105495 Medtr2g461260 Medtr3g051640 Medtr4g066340 Medtr8g027255 Medtr2g103600 Medtr5g020960 Medtr5g025930 Medtr7g062260 Medtr2g450270 Medtr3g462990 Medtr1g064090
Medtr7g094720 Medtr2g028550 Medtr3g027200 Medtr0019s0330 Medtr8g093010 Medtr4g097480 Medtr2g062400 Medtr6g012830 Medtr4g077947 Medtr2g105000 Medtr2g097620 Medtr2g068730 Medtr7g092580 Medtr1g076190 Medtr3g013540

Targets with a motif in a conserved element (193):
Medtr0021s0160, Medtr0052s0140, Medtr0055s0080, Medtr0082s0230, Medtr0121s0100, Medtr0366s0020, Medtr0552s0020, Medtr1g008380, Medtr1g012570, Medtr1g033770, Medtr1g035470, Medtr1g038810, Medtr1g042810, Medtr1g054175, Medtr1g060050, Medtr1g060090, Medtr1g062090, Medtr1g063940, Medtr1g075570, Medtr1g077260, Medtr1g087540, Medtr1g088540, Medtr1g088910, Medtr1g093945, Medtr1g097000,
Medtr1g098590, Medtr1g099440, Medtr1g100260, Medtr1g102300, Medtr1g105920, Medtr1g106070, Medtr1g107055, Medtr1g108580, Medtr1g112160, Medtr1g112700, Medtr1g492640, Medtr1g492930, Medtr2g008750, Medtr2g014120, Medtr2g015887, Medtr2g023660, Medtr2g027410, Medtr2g030740, Medtr2g037415, Medtr2g043850, Medtr2g058545, Medtr2g058550, Medtr2g069400, Medtr2g073070, Medtr2g075940,
Medtr2g078160, Medtr2g079700, Medtr2g085250, Medtr2g085280, Medtr2g088860, Medtr2g096550, Medtr2g098490, Medtr2g099510, Medtr2g099950, Medtr2g100900, Medtr2g104250, Medtr2g104370, Medtr2g104470, Medtr3g009050, Medtr3g015610, Medtr3g052870, Medtr3g052920, Medtr3g071740, Medtr3g078330, Medtr3g083910, Medtr3g086200, Medtr3g086430, Medtr3g088190, Medtr3g090350, Medtr3g090850,
Medtr3g106285, Medtr3g108550, Medtr3g111920, Medtr3g465070, Medtr3g465080, Medtr3g466230, Medtr3g467060, Medtr4g007840, Medtr4g011230, Medtr4g011250, Medtr4g021033, Medtr4g023240, Medtr4g027800, Medtr4g028380, Medtr4g029320, Medtr4g036215, Medtr4g066130, Medtr4g073920, Medtr4g074950, Medtr4g074980, Medtr4g078750, Medtr4g078760, Medtr4g082950, Medtr4g083710, Medtr4g086670,
Medtr4g086700, Medtr4g087540, Medtr4g094918, Medtr4g094992, Medtr4g095320, Medtr4g106590, Medtr4g113360, Medtr4g113670, Medtr4g125330, Medtr4g126230, Medtr4g127120, Medtr4g129075, Medtr4g131335, Medtr4g132170, Medtr4g133110, Medtr4g133160, Medtr5g008070, Medtr5g011600, Medtr5g014090, Medtr5g018820, Medtr5g020330, Medtr5g045370, Medtr5g049870, Medtr5g055000, Medtr5g055070,
Medtr5g055100, Medtr5g063720, Medtr5g064840, Medtr5g065410, Medtr5g071823, Medtr5g071860, Medtr5g073490, Medtr5g073500, Medtr5g081460, Medtr5g084320, Medtr5g089720, Medtr5g096450, Medtr5g097010, Medtr6g024135, Medtr6g044130, Medtr6g045583, Medtr6g060000, Medtr6g066300, Medtr6g071915, Medtr6g072280, Medtr6g077430, Medtr7g029030, Medtr7g029520, Medtr7g053460, Medtr7g062310,
Medtr7g066110, Medtr7g073150, Medtr7g080295, Medtr7g084250, Medtr7g091850, Medtr7g092030, Medtr7g095680, Medtr7g095730, Medtr7g096600, Medtr7g101070, Medtr7g106450, Medtr7g107560, Medtr7g108130, Medtr7g109600, Medtr7g110050, Medtr7g112860, Medtr7g117415, Medtr7g117600, Medtr7g405730, Medtr7g451280, Medtr8g007020, Medtr8g010310, Medtr8g012330, Medtr8g020200, Medtr8g020590,
Medtr8g032610, Medtr8g032690, Medtr8g033030, Medtr8g043650, Medtr8g045710, Medtr8g067510, Medtr8g077420, Medtr8g090220, Medtr8g092460, Medtr8g092990, Medtr8g094070, Medtr8g098535, Medtr8g098945, Medtr8g106830, Medtr8g107000, Medtr8g461480, Medtr8g468940, Medtr8g470940

Regulon: Medtr1g052470 targets
